DNA damage response > homologous recombination repair (HR) > Smc5-Smc6 complex > NSE5-NSE6 subcomplex > component NSE6/SNI1
Saccharum spontaneum, MapMan bin assignment (PLAZA 5.0)

Identifier: 14.3.6.3.2
Parent bin: DNA damage response > homologous recombination repair (HR) > Smc5-Smc6 complex > NSE5-NSE6 subcomplex

Genes assigned to this bin (4):
- Sspon.04G0016820-1A
- Sspon.04G0016750-3C
- Sspon.04G0016750-4D
- Sspon.04G0016750-2B
